One subsystem of EMBL GEMs Pacificimonas flava JLT2012, a genome-scale metabolic model of Pacificimonas flava JLT2012: 5 reactions and 4 genes.
The model file names no subsystems; reactions are grouped by the subsystem or pathway that their identifiers have in BiGG, VMH, KEGG or MetaCyc, so a group may be only a fragment of its pathway.

1. Acetyl CoA C acyltransferase  decanoyl CoA, EC 2.3.1.16
   Acetyl-CoA + Decanoyl CoA ⇌ 3-Oxododecanoyl-CoA + CoA  (cytosol)
   Genes: WP_088711336.1

2. Acetyl CoA C acyltransferase  dodecanoyl CoA
   Acetyl-CoA + Dodecanoyl CoA n C120CoA ⇌ 3-Oxotetradecanoyl-CoA + CoA  (cytosol)
   Genes: WP_088711336.1

3. Acyl CoA dehydrogenase  2 methylbutnoyl CoA, EC 1.3.99.2
   O2 + 2 2-Methylbutanoyl-CoA → 2 H2O + 2 Trans-2-Methylbut-2-enoyl-CoA  (cytosol)
   Genes: WP_088713096.1

4. Acyl CoA dehydrogenase  decanoyl CoA, EC 1.1.1, 1.3.99.3
   NAD+ + Decanoyl CoA ⇌ Trans-Dec-2-enoyl-CoA + H+ + NADH  (cytosol)
   Genes: WP_088712990.1 or WP_088713307.1

5. Acyl CoA dehydrogenase  dodecanoyl CoA
   NAD+ + Dodecanoyl CoA n C120CoA ⇌ H+ + NADH + Trans Dodec 2 enoyl CoA  (cytosol)
   Genes: WP_088712990.1 or WP_088713307.1

Genes: WP_088711336.1, WP_088713096.1, WP_088712990.1, WP_088713307.1

Subsystem: Lipids